FAD biosynthesis in [Ruminococcus] lactaris ATCC 29176

Class: Cofactor biosynthesis. Proteins placed by automatic annotation (unreviewed entries).

Sub-pathway: FAD from FMN
Step 1 of 1: FAD synthase (EC 2.7.7.2); riboflavin kinase (EC 2.7.1.26). Genes: ribF (RUMLAC_01778, B5CQN1)
  FMN + ATP + H(+) = FAD + diphosphate [RHEA:17237]
  riboflavin + ATP = FMN + ADP + H(+) [RHEA:14357]
